A KEGG organism pathway
Organism: Chroococcidiopsis thermalis (Prokaryotes > Bacteria > Cyanobacteriota > Chroococcidiopsis)
Derived from the reference map by orthology, which does not show that the pathway is active here.

Interactions and regulation (reference wiring, genes placed by orthology):
* Key: -> activation, -| inhibition, => induced expression, =| repressed expression, --- binding, -+- dissociation, ..> indirect effect, -/- lost interaction, ... state change.
* Chro_0614 [cheA]/Chro_0016 [cheA] -> Chro_3456 [cheB] group (Chro_3456 [cheB], Chro_4926 [cheB], Chro_0019 [cheB], Chro_0617 [cheB], Chro_3457 [cheBR], Chro_2025 [cheBR], Chro_0250 [cheBR]) (phosphorylation)
* Chro_3456 [cheB] group -> Chro_0616 [mcp] (demethylation, inhibition)
* Chro_0616 [mcp] -> the complex of Chro_0015 [cheW]/Chro_0615 [cheW]/Chro_0121 [cheW] + Chro_0614 [cheA]/Chro_0016 [cheA]
* Chro_0012 [cheR] group (Chro_0012 [cheR], Chro_0618 [cheR], Chro_3457 [cheBR], Chro_2025 [cheBR], Chro_0250 [cheBR]) -> Chro_0616 [mcp] (methylation, inhibition)
* D-Ribose -> Chro_1854 [rbsB]

Genes:
* Chro_0616: methyl-accepting chemotaxis sensory transducer [K03406]
* Chro_1854: monosaccharide ABC transporter substrate-binding protein, CUT2 family [K10439]
* Chro_0614: CheA signal transduction histidine kinase [K03407; EC 2.7.13.3]
* Chro_0016: CheA signal transduction histidine kinase [K03407; EC 2.7.13.3]
* Chro_0015: CheW protein [K03408]
* Chro_0615: CheW protein [K03408]
* Chro_0121: CheW protein [K03408]
* Chro_0612: CheC, inhibitor of MCP methylation [K03410]
* Chro_3456: CheB methylesterase [K03412; EC 3.1.1.61, 3.5.1.44]
* Chro_4926: CheB methylesterase [K03412; EC 3.1.1.61, 3.5.1.44]
* Chro_0019: response regulator receiver modulated CheB methylesterase [K03412; EC 3.1.1.61, 3.5.1.44]
* Chro_0617: response regulator receiver modulated CheB methylesterase [K03412; EC 3.1.1.61, 3.5.1.44]
* Chro_3457: MCP methyltransferase, CheR-type with PAS/PAC sensor [K13924; EC 2.1.1.80, 3.1.1.61]
* Chro_2025: MCP methyltransferase, CheR-type [K13924; EC 2.1.1.80, 3.1.1.61]
* Chro_0250: MCP methyltransferase, CheR-type with PAS/PAC sensor [K13924; EC 2.1.1.80, 3.1.1.61]
* Chro_0012: MCP methyltransferase, CheR-type [K00575; EC 2.1.1.80]
* Chro_0618: MCP methyltransferase, CheR-type [K00575; EC 2.1.1.80]

The pathway described above: Bacterial chemotaxis - Chroococcidiopsis thermalis
KEGG pathway cthe02030
Class: Cellular Processes > Cell motility
